L-threonine biosynthesis in Ruegeria meonggei

Class: Amino-acid biosynthesis. Proteins placed by automatic annotation (unreviewed entries).

Sub-pathway: L-threonine from L-aspartate
Step 1 of 5: aspartate kinase (EC 2.7.2.4). Genes: ask (RUM8411_04105, A0A1X7AC47)
  L-aspartate + ATP = 4-phospho-L-aspartate + ADP [RHEA:23776]
Step 2 of 5: aspartate-semialdehyde dehydrogenase (EC 1.2.1.11). Genes: asd2 (RUM8411_02040, A0A1X6Z8U5)
  L-aspartate 4-semialdehyde + phosphate + NADP(+) = 4-phospho-L-aspartate + NADPH + H(+) [RHEA:24284]
Step 5 of 5: threonine synthase (EC 4.2.3.1). Genes: thrC (RUM8411_04082, A0A1X7ABH2)
  O-phospho-L-homoserine + H2O = L-threonine + phosphate [RHEA:10840]

Not placed at a step:
Other members. Genes: hom (RUM8411_01311, A0A1X6YUB5)
